# Inpp5k
Organism: Rattus norvegicus (translated from human by orthology)
Identifier: A0A0G2K2Z2

Regulation collected from pathway and interaction resources:
1. Binding partners, no direction known: A0A0G2K8J9 [HINT, HuRI, IntAct; PMID 33961781, 25416956, 32296183]; A0A8I5ZTU1 [HINT, HuRI, IntAct; PMID 33961781, 25416956, 32296183]; Arl6ip1 [HPRD, HuRI, IntAct, SPIKE; PMID 16189514, 29892012, 32296183]; Krt31 [HINT, HuRI, IntAct; PMID 33961781, 25416956, 32296183]; Krt33a [HINT, HuRI, IntAct; PMID 33961781, 25416956, 32296183]; Mad2l1bp [HINT, HuRI, IntAct; PMID 33961781, 25416956, 29892012, 32296183]